# Bacterial chemotaxis - Marinobacterium sp. LSUCC0821
KEGG pathway marl02030
Organism: Marinobacterium sp. LSUCC0821 (Prokaryotes > Bacteria > other Gammaproteobacteria > Marinobacterium)
The steps and any description are KEGG's general ones. This genome's genes are matched to them by orthology.
Only part of this genome's gene assignments is listed here.
Class: Cellular Processes > Cell motility

## Interactions and regulation (reference wiring, genes placed by orthology)
- D-Ribose activates HH196_10245 [rbsB].

## Genes
- HH196_10245: sugar ABC transporter substrate-binding protein [K10439]
